# Cell division > DNA replication > elongation > single-stranded-DNA binding RPA complex > component RPA3

Organism: Zea mays
Source: MapMan bin assignment (MapMan store resource 537)

Genes assigned to this bin (4):
LOC100283481, Zm00001d028061, Zm00001d052730, Zm00001d039554

Identifier: 13.1.3.5.3
Parent bin: Cell division > DNA replication > elongation > single-stranded-DNA binding RPA complex
